Glycolysis / Gluconeogenesis in Gluconacetobacter diazotrophicus PA1 5
Subsystem of EMBL GEMs Gluconacetobacter diazotrophicus PA1 5, a genome-scale metabolic model of Gluconacetobacter diazotrophicus PA1 5. It holds 15 reactions and 18 genes.
The model file names no subsystems; reactions are grouped by the subsystem or pathway that their identifiers have in BiGG, VMH, KEGG or MetaCyc, so a group may be only a fragment of its pathway.

- Ethanol + NADP+ <-> Acetaldehyde + H+ + NADPH in the cytosol. Alcohol dehydrogenase (ethanol, NADP) (EC 1.1.1.1, 1.1.1.184, 1.1.1.2), encoded by GDIA_RS03795 or GDIA_RS14345.
- D-Glycerate 2-phosphate <-> H2O + Phosphoenolpyruvate in the cytosol. Enolase (EC 4.2.1.11), encoded by eno.
- ADP + H+ + Phosphoenolpyruvate -> ATP + Pyruvate in the cytosol. Pyruvate kinase (EC 2.7.1.40), encoded by pyk or WP_012554938.1.
- D-Fructose 1,6-bisphosphate <-> Dihydroxyacetone phosphate + Glyceraldehyde 3-phosphate in the cytosol. Fructose-bisphosphate aldolase (EC 4.1.2.13), encoded by GDIA_RS07565.
- Dihydroxyacetone phosphate <-> Glyceraldehyde 3-phosphate in the cytosol. Triose-phosphate isomerase (EC 5.3.1.1), encoded by tpiA or GDIA_RS02625.
- Glyceraldehyde 3-phosphate + NAD+ + Phosphate <-> 3-Phospho-D-glyceroyl phosphate + H+ + NADH in the cytosol. Glyceraldehyde-3-phosphate dehydrogenase (EC 1.2.1.59), encoded by gap.
- 3-Phospho-D-glycerate + ATP <-> 3-Phospho-D-glyceroyl phosphate + ADP in the cytosol. Phosphoglycerate kinase (EC 2.7.2.3), encoded by GDIA_RS02625.
- D-Fructose 1,6-bisphosphate + H2O -> D-Fructose 6-phosphate + Phosphate in the cytosol. Fructose-bisphosphatase (EC 3.1.3.11), encoded by GDIA_RS02425 or glpX.
- ATP + D-Glucose -> ADP + D-Glucose 6-phosphate + H+ in the cytosol. Hexokinase (D-glucose:ATP) (EC 2.7.1.2), encoded by glk.
- GTP + Oxaloacetate -> CO2 + GDP + Phosphoenolpyruvate in the cytosol. PEPCK re (EC 4.1.1.32), encoded by pckA.
- D-Glycerate 2-phosphate <-> 3-Phospho-D-glycerate in the cytosol. Phosphoglycerate mutase (EC 5.4.2.12), encoded by gpmI or GDIA_RS04735.
- Glycogen -> Branching glycogen in the cytosol. 1,4-alpha-glucan branching enzyme (glycogen -> bglycogen) (EC 2.4.1.18), encoded by glgB.
- Branching glycogen + Phosphate -> D-Glucose 1-phosphate in the cytosol. Glycogen phosphorylase (EC 2.4.1.1), no gene assigned.
- ATP + D-Glucose 1-phosphate + H+ -> ADPglucose + Diphosphate in the cytosol. Glucose-1-phosphate adenylyltransferase (EC 2.7.7.27), encoded by galU.
- ADPglucose -> ADP + Glycogen + H+ in the cytosol. Glycogen synthase (ADPGlc) (EC 2.4.1.21), encoded by WP_012553795.1.

Genes: GDIA_RS03795, GDIA_RS14345, eno, GDIA_RS07565, GDIA_RS02425, glpX, gap, glgB, WP_012553795.1, galU, glk, pckA, GDIA_RS02625, gpmI, GDIA_RS04735, pyk, WP_012554938.1, tpiA